# Glycolysis / Gluconeogenesis - Hyphomicrobium nitrativorans
KEGG pathway hni00010
Organism: Hyphomicrobium nitrativorans (Prokaryotes > Bacteria > Alphaproteobacteria > Hyphomicrobium)
The steps and any description are KEGG's general ones. This genome's genes are matched to them by orthology.
Class: Metabolism > Carbohydrate metabolism

Glycolysis is the process of converting glucose into pyruvate and generating small amounts of ATP (energy) and NADH (reducing power). It is a central pathway that produces important precursor metabolites: six-carbon compounds of glucose-6P and fructose-6P and three-carbon compounds of glycerone-P, glyceraldehyde-3P, glycerate-3P, phosphoenolpyruvate, and pyruvate. Acetyl-CoA, another important precursor metabolite, is produced by oxidative decarboxylation of pyruvate. When the enzyme genes of this pathway are examined in completely sequenced genomes, the reaction steps of three-carbon compounds from glycerone-P to pyruvate form a conserved core module, which is found in almost all organisms and which sometimes contains operon structures in bacterial genomes. Gluconeogenesis is a synthesis pathway of glucose from noncarbohydrate precursors. It is essentially a reversal of glycolysis with minor variations of alternative paths.

Gluconeogenesis, oxaloacetate => fructose-6P (module M00003, complete in this genome):
(1) Oxaloacetate => Phosphoenolpyruvate. GTP + Oxaloacetate <=> GDP + Phosphoenolpyruvate + CO2 (R00431, EC 4.1.1.32). Catalysed by phosphoenolpyruvate carboxykinase (GTP): W911_00070. Alternatively: ITP + Oxaloacetate <=> IDP + Phosphoenolpyruvate + CO2 (R00726, EC 4.1.1.32). Catalysed by phosphoenolpyruvate carboxykinase (GTP): W911_00070.
(2) Phosphoenolpyruvate <=> 2-Phospho-D-glycerate. 2-Phospho-D-glycerate <=> Phosphoenolpyruvate + H2O (R00658, EC 4.2.1.11). Catalysed by enolase 1/2/3: eno (W911_10930).
(3) 2-Phospho-D-glycerate <=> 3-Phospho-D-glycerate (R01518, EC 5.4.2.11). Catalysed by 2,3-bisphosphoglycerate-dependent phosphoglycerate mutase: W911_01965.
(4) 3-Phospho-D-glycerate <=> 3-Phospho-D-glyceroyl phosphate. ATP + 3-Phospho-D-glycerate <=> ADP + 3-Phospho-D-glyceroyl phosphate (R01512, EC 2.7.2.3). Catalysed by phosphoglycerate kinase: pgk (W911_11130).
(5) 3-Phospho-D-glyceroyl phosphate <=> D-Glyceraldehyde 3-phosphate. D-Glyceraldehyde 3-phosphate + Orthophosphate + NAD+ <=> 3-Phospho-D-glyceroyl phosphate + NADH + H+ (R01061, EC 1.2.1.12). Catalysed by glyceraldehyde 3-phosphate dehydrogenase (phosphorylating): gapA (W911_08385).
(6) D-Glyceraldehyde 3-phosphate <=> Glycerone phosphate (R01015, EC 5.3.1.1). Catalysed by triosephosphate isomerase (TIM): W911_08315.
(7) Glycerone phosphate + D-Glyceraldehyde 3-phosphate <=> D-Fructose 1,6-bisphosphate. D-Fructose 1,6-bisphosphate <=> Glycerone phosphate + D-Glyceraldehyde 3-phosphate (R01068, EC 4.1.2.13). Catalysed by fructose-bisphosphate aldolase, class I: W911_08360.
(8) D-Fructose 1,6-bisphosphate => D-Fructose 6-phosphate. D-Fructose 1,6-bisphosphate + H2O <=> D-Fructose 6-phosphate + Orthophosphate (R00762, EC 3.1.3.11). Catalysed by fructose-1,6-bisphosphatase I: W911_05900.

Pyruvate oxidation, pyruvate => acetyl-CoA (module M00307, complete in this genome):
(1) Pyruvate + Thiamin diphosphate => 2-(alpha-Hydroxyethyl)thiamine diphosphate. Pyruvate + Thiamin diphosphate <=> 2-(alpha-Hydroxyethyl)thiamine diphosphate + CO2 (R00014, EC 1.2.4.1). Catalysed by pyruvate dehydrogenase E1 component subunit alpha: W911_10940; pyruvate dehydrogenase E1 component subunit beta: W911_10945; pyruvate dehydrogenase E1 component: aceE (W911_07030), aceE (W911_14370).
(2) 2-(alpha-Hydroxyethyl)thiamine diphosphate + Enzyme N6-(lipoyl)lysine <=> [Dihydrolipoyllysine-residue acetyltransferase] S-acetyldihydrolipoyllysine + Thiamin diphosphate (R03270, EC 1.2.4.1). Catalysed by pyruvate dehydrogenase E1 component subunit alpha: W911_10940; pyruvate dehydrogenase E1 component subunit beta: W911_10945; pyruvate dehydrogenase E1 component: aceE.
(3) [Dihydrolipoyllysine-residue acetyltransferase] S-acetyldihydrolipoyllysine <=> Acetyl-CoA + Enzyme N6-(dihydrolipoyl)lysine. Acetyl-CoA + Enzyme N6-(dihydrolipoyl)lysine <=> CoA + [Dihydrolipoyllysine-residue acetyltransferase] S-acetyldihydrolipoyllysine (R02569, EC 2.3.1.12). Catalysed by pyruvate dehydrogenase E2 component (dihydrolipoyllysine-residue acetyltransferase): W911_14375.
Alternative to steps 1-3: Pyruvate => Acetyl-CoA. Pyruvate + CoA + NAD+ <=> Acetyl-CoA + CO2 + NADH + H+ (R00209, EC 1.2.1.104). Catalysed by pyruvate dehydrogenase E1 component subunit alpha: W911_10940; pyruvate dehydrogenase E1 component subunit beta: W911_10945; pyruvate dehydrogenase E1 component: aceE; dihydrolipoyl dehydrogenase: W911_01445, W911_14380; pyruvate dehydrogenase E2 component (dihydrolipoyllysine-residue acetyltransferase): W911_14375.
(4) Enzyme N6-(dihydrolipoyl)lysine <=> Enzyme N6-(lipoyl)lysine. Enzyme N6-(dihydrolipoyl)lysine + NAD+ <=> Enzyme N6-(lipoyl)lysine + NADH + H+ (R07618, EC 1.8.1.4). Catalysed by dihydrolipoyl dehydrogenase: W911_01445, W911_14380.

Glycolysis (Embden-Meyerhof pathway), glucose => pyruvate (module M00001, partly present):
(1) alpha-D-Glucose => alpha-D-Glucose 6-phosphate. Reaction R01786 or R02189 or R09085. No gene is listed for this step.
(2) alpha-D-Glucose 6-phosphate <=> D-Fructose 6-phosphate (R13199, EC 5.3.1.9). Catalysed by glucose-6-phosphate isomerase: W911_16140.
(3) D-Fructose 6-phosphate => D-Fructose 1,6-bisphosphate. Reaction R00756 or R05805. No gene is listed for this step.
(4) D-Fructose 1,6-bisphosphate <=> Glycerone phosphate + D-Glyceraldehyde 3-phosphate. Reaction R01068 (W911_08360), as in step 7 of module M00003.
(5) Glycerone phosphate <=> D-Glyceraldehyde 3-phosphate. Reaction R01015 (W911_08315), as in step 6 of module M00003.
(6) D-Glyceraldehyde 3-phosphate <=> 3-Phospho-D-glyceroyl phosphate. Reaction R01061 (gapA), as in step 5 of module M00003.
(7) 3-Phospho-D-glyceroyl phosphate <=> 3-Phospho-D-glycerate. Reaction R01512 (pgk), as in step 4 of module M00003.
(8) 3-Phospho-D-glycerate <=> 2-Phospho-D-glycerate. Reaction R01518 (W911_01965), as in step 3 of module M00003.
(9) 2-Phospho-D-glycerate <=> Phosphoenolpyruvate. Reaction R00658 (eno), as in step 2 of module M00003.
(10) Phosphoenolpyruvate => Pyruvate. ATP + Pyruvate <=> ADP + Phosphoenolpyruvate (R00200, EC 2.7.1.40). Catalysed by pyruvate kinase: W911_15325.

Further reactions:
alpha-D-Glucose 6-phosphate <=> beta-D-Glucose 6-phosphate (R02739, EC 5.3.1.9). Catalysed by glucose-6-phosphate isomerase: W911_16140.
alpha-D-Glucose 6-phosphate <=> beta-D-Fructose 6-phosphate (R02740, EC 5.3.1.9). Catalysed by glucose-6-phosphate isomerase: W911_16140.
Pyruvate <=> Phosphoenolpyruvate. ATP + Pyruvate + Orthophosphate <=> AMP + Phosphoenolpyruvate + Diphosphate (R00206, EC 2.7.9.1). Catalysed by pyruvate, orthophosphate dikinase: W911_06695.
Acetate => Acetyl-CoA. ATP + Acetate + CoA <=> AMP + Diphosphate + Acetyl-CoA (R00235, EC 6.2.1.1). Catalysed by acetyl-CoA synthetase: W911_01195.
Acetaldehyde <=> Acetate. Acetaldehyde + NAD+ + H2O <=> Acetate + NADH + H+ (R00710, EC 1.2.1.3). Catalysed by aldehyde dehydrogenase (NAD+): W911_11700; alcohol / (R,R)-butanediol / aldehyde dehydrogenase: W911_12100.
Acetaldehyde <=> Acetate. Acetaldehyde + NADP+ + H2O <=> Acetate + NADPH + H+ (R00711, EC 1.2.1.-). Catalysed by aldehyde dehydrogenase: W911_12740.
Ethanol <=> Acetaldehyde. Ethanol + NAD+ <=> Acetaldehyde + NADH + H+ (R00754, EC 1.1.1.1). Catalysed by alcohol / (R,R)-butanediol / aldehyde dehydrogenase: W911_12100.
D-Glucose 1-phosphate <=> alpha-D-Glucose 6-phosphate (R00959, EC 5.4.2.2). Catalysed by phosphomannomutase / phosphoglucomutase: W911_12000.
Ethanol <=> Acetaldehyde. Ethanol + 2 Ferricytochrome c <=> 2 Ferrocytochrome c + Acetaldehyde + 2 H+ (R05198, EC 1.1.2.8). Catalysed by alcohol dehydrogenase (cytochrome c): W911_07035.
Ethanol <=> Acetaldehyde. Ethanol + 2 Ferricytochrome cL <=> Acetaldehyde + 2 Ferrocytochrome cL + 2 H+ (R09127, EC 1.1.2.7). Catalysed by methanol dehydrogenase (cytochrome c) subunit 1: W911_14545; methanol dehydrogenase (cytochrome c) subunit 2: W911_14530.

Compounds on the reference map, across all species:
Pyruvate; Acetyl-CoA; D-Glucose; Acetate; Oxaloacetate; Thiamin diphosphate; Phosphoenolpyruvate; Acetaldehyde; D-Fructose 6-phosphate; D-Glucose 1-phosphate; Glycerone phosphate; D-Glyceraldehyde 3-phosphate; (S)-Lactate; 3-Phospho-D-glycerate; beta-D-Glucose; 3-Phospho-D-glyceroyl phosphate; alpha-D-Glucose; D-Fructose 1,6-bisphosphate; Ethanol; 2-Phospho-D-glycerate; alpha-D-Glucose 6-phosphate; 2,3-Bisphospho-D-glycerate; beta-D-Glucose 6-phosphate; Salicin; 2-(alpha-Hydroxyethyl)thiamine diphosphate; Arbutin; Arbutin 6-phosphate; Salicin 6-phosphate; Enzyme N6-(lipoyl)lysine; Enzyme N6-(dihydrolipoyl)lysine; [Dihydrolipoyllysine-residue acetyltransferase] S-acetyldihydrolipoyllysine

Modules complete in this genome:
Glycolysis, core module involving three-carbon compounds (M00002)
Gluconeogenesis, oxaloacetate => fructose-6P (M00003)
Pyruvate oxidation, pyruvate => acetyl-CoA (M00307)

Related pathways:
Citrate cycle (TCA cycle); Pentose phosphate pathway; Starch and sucrose metabolism; Pyruvate metabolism; Propanoate metabolism; Carbon fixation by Calvin cycle
